Tricarboxylic acid cycle in Amblyomma variegatum

Class: Carbohydrate metabolism. Proteins placed by automatic annotation (unreviewed entries).

Sub-pathway: fumarate from succinate (eukaryal route)
Step 1 of 1: succinate dehydrogenase (EC 1.3.5.1). Genes: F0J936
  a quinone + succinate = fumarate + a quinol [RHEA:40523]

Not placed at a step:
Other members. Genes: F0J9R5
